Pyruvate metabolism - Anser cygnoides (swan goose)
KEGG pathway acyg00620
Organism: Anser cygnoides (swan goose) (Eukaryotes > Animals > Birds > Anseriformes)
The steps and any description are KEGG's general ones. This genome's genes are matched to them by orthology.
Class: Metabolism > Carbohydrate metabolism

## Pyruvate oxidation, pyruvate => acetyl-CoA (module M00307, complete in this genome)
1. Pyruvate + Thiamin diphosphate => 2-(alpha-Hydroxyethyl)thiamine diphosphate. Pyruvate + Thiamin diphosphate <=> 2-(alpha-Hydroxyethyl)thiamine diphosphate + CO2 (R00014, EC 1.2.4.1). Catalysed by pyruvate dehydrogenase E1 component subunit alpha: PDHA1 (106037842); pyruvate dehydrogenase E1 component subunit beta: PDHB (106035460).
2. 2-(alpha-Hydroxyethyl)thiamine diphosphate + Enzyme N6-(lipoyl)lysine <=> [Dihydrolipoyllysine-residue acetyltransferase] S-acetyldihydrolipoyllysine + Thiamin diphosphate (R03270, EC 1.2.4.1). Catalysed by pyruvate dehydrogenase E1 component subunit alpha: PDHA1; pyruvate dehydrogenase E1 component subunit beta: PDHB.
3. [Dihydrolipoyllysine-residue acetyltransferase] S-acetyldihydrolipoyllysine <=> Acetyl-CoA + Enzyme N6-(dihydrolipoyl)lysine. Acetyl-CoA + Enzyme N6-(dihydrolipoyl)lysine <=> CoA + [Dihydrolipoyllysine-residue acetyltransferase] S-acetyldihydrolipoyllysine (R02569, EC 2.3.1.12). Catalysed by pyruvate dehydrogenase E2 component (dihydrolipoyllysine-residue acetyltransferase): DLAT (106039778).
- Alternative to steps 1-3: Pyruvate => Acetyl-CoA. Pyruvate + CoA + NAD+ <=> Acetyl-CoA + CO2 + NADH + H+ (R00209, EC 1.2.1.104). Catalysed by pyruvate dehydrogenase E1 component subunit alpha: PDHA1; pyruvate dehydrogenase E1 component subunit beta: PDHB; dihydrolipoyl dehydrogenase: DLD (106042015); pyruvate dehydrogenase E2 component (dihydrolipoyllysine-residue acetyltransferase): DLAT.
4. Enzyme N6-(dihydrolipoyl)lysine <=> Enzyme N6-(lipoyl)lysine. Enzyme N6-(dihydrolipoyl)lysine + NAD+ <=> Enzyme N6-(lipoyl)lysine + NADH + H+ (R07618, EC 1.8.1.4). Catalysed by dihydrolipoyl dehydrogenase: DLD.

## Further reactions
- (S)-Malate <=> Pyruvate + CO2. (S)-Malate + NADP+ <=> Pyruvate + CO2 + NADPH + H+ (R00216, EC 1.1.1.40). Catalysed by malate dehydrogenase (oxaloacetate-decarboxylating)(NADP+): ME1 (106035378), ME3 (106048043).
- Oxaloacetate <=> (S)-Malate. (S)-Malate + NAD+ <=> Oxaloacetate + NADH + H+ (R00342, EC 1.1.1.37). Catalysed by malate dehydrogenase: MDH1 (106045616); malate dehydrogenase: MDH2 (106041498).
- Phosphoenolpyruvate => Pyruvate. ATP + Pyruvate <=> ADP + Phosphoenolpyruvate (R00200, EC 2.7.1.40). Catalysed by pyruvate kinase: PKM (106047448).
- Acetyl phosphate => Acetate. Acetyl phosphate + H2O <=> Acetate + Orthophosphate (R00317, EC 3.6.1.7). Catalysed by acylphosphatase: ACYP2 (106042260), ACYP1 (106038810).
- Acetyl-CoA => Acetate. Acetyl-CoA + H2O <=> CoA + Acetate (R00227, EC 3.1.2.1). Catalysed by acetyl-CoA hydrolase: ACOT12 (106042718).
- Acetate <=> Acetyl adenylate. ATP + Acetate <=> Diphosphate + Acetyl adenylate (R00316, EC 6.2.1.1). Catalysed by acetyl-CoA synthetase: ACSS2 (106047758), ACSS1 (106044741).
- Acetyl adenylate <=> Acetyl-CoA. Acetyl adenylate + CoA <=> AMP + Acetyl-CoA (R00236, EC 6.2.1.1). Catalysed by acetyl-CoA synthetase: ACSS2, ACSS1.
- Acetyl-CoA => Acetoacetyl-CoA. 2 Acetyl-CoA <=> CoA + Acetoacetyl-CoA (R00238, EC 2.3.1.9). Catalysed by acetyl-CoA C-acetyltransferase: ACAT2 (106039538), ACAT1 (106047545).
- (S)-Malate <=> Pyruvate. (S)-Malate + NAD+ <=> Pyruvate + CO2 + NADH + H+ (R00214, EC 1.1.1.38). Catalysed by malate dehydrogenase (oxaloacetate-decarboxylating): ME2 (106037336).
- Pyruvate => Oxaloacetate. ATP + Pyruvate + HCO3- <=> ADP + Orthophosphate + Oxaloacetate (R00344, EC 6.4.1.1). Catalysed by pyruvate carboxylase: 136788719, 136789272.
- Acetyl-CoA => Malonyl-CoA. ATP + Acetyl-CoA + HCO3- <=> ADP + Orthophosphate + Malonyl-CoA (R00742, EC 6.4.1.2). Catalysed by acetyl-CoA carboxylase / biotin carboxylase 2: ACACB (106031086); acetyl-CoA carboxylase / biotin carboxylase 1: ACACA (106043774).
- (R)-Lactate => Pyruvate. (R)-Lactate + 2 Ferricytochrome c <=> Pyruvate + 2 Ferrocytochrome c + 2 H+ (R00197, EC 1.1.2.4). Catalysed by D-lactate dehydrogenase (cytochrome): LDHD (125184624).
- Phosphoenolpyruvate => Pyruvate. Nucleoside triphosphate + Pyruvate <=> NDP + Phosphoenolpyruvate (R02320, EC 2.7.1.40). Catalysed by pyruvate kinase: PKM.
- Oxaloacetate <=> Phosphoenolpyruvate. GTP + Oxaloacetate <=> GDP + Phosphoenolpyruvate + CO2 (R00431, EC 4.1.1.32). Catalysed by phosphoenolpyruvate carboxykinase (GTP): PCK1 (106041991), PCK2 (125181711), 136788786.
- Oxaloacetate <=> Phosphoenolpyruvate. ITP + Oxaloacetate <=> IDP + Phosphoenolpyruvate + CO2 (R00726, EC 4.1.1.32). Catalysed by phosphoenolpyruvate carboxykinase (GTP): PCK1, PCK2, 136788786.
- (S)-Malate <=> Fumarate. (S)-Malate <=> Fumarate + H2O (R01082, EC 4.2.1.2). Catalysed by fumarate hydratase, class II: FH (106045035).
- (S)-Lactate <=> Pyruvate. (S)-Lactate + NAD+ <=> Pyruvate + NADH + H+ (R00703, EC 1.1.1.27). Catalysed by L-lactate dehydrogenase: LDHB (106038291), 106042616.
- Ethanol <=> Acetaldehyde. Ethanol + NADP+ <=> Acetaldehyde + NADPH + H+ (R00746, EC 1.1.1.2). Catalysed by alcohol dehydrogenase (NADP+): AKR1A1 (106033070).
- Acetaldehyde <=> Acetate. Acetaldehyde + NAD+ + H2O <=> Acetate + NADH + H+ (R00710, EC 1.2.1.3). Catalysed by aldehyde dehydrogenase (NAD+): ALDH2 (106031106), 106045763, 106045817, 136786316; aldehyde dehydrogenase family 9 member A1: ALDH9A1 (106047784); aldehyde dehydrogenase family 7 member A1: ALDH7A1 (106046528).
- Ethanol <=> Acetaldehyde. Ethanol + NAD+ <=> Acetaldehyde + NADH + H+ (R00754, EC 1.1.1.1). Catalysed by S-(hydroxymethyl)glutathione dehydrogenase / alcohol dehydrogenase: 106048949; alcohol dehydrogenase 1/7: 106029685, 106029566, 136790757, 136790758.
- (R)-S-Lactoylglutathione => (R)-Lactate. (R)-S-Lactoylglutathione + H2O <=> Glutathione + (R)-Lactate (R01736, EC 3.1.2.6). Catalysed by hydroxyacylglutathione hydrolase: HAGH (106032132).
- (R)-Lactaldehyde <=> Methylglyoxal. (R)-Lactaldehyde + NAD+ <=> Methylglyoxal + NADH + H+ (R02527, EC 1.1.1.79). Catalysed by glyoxylate/hydroxypyruvate reductase: GRHPR (106048866).
- (R)-S-Lactoylglutathione <=> Methylglyoxal. (R)-S-Lactoylglutathione <=> Glutathione + Methylglyoxal (R02530, EC 4.4.1.5). Catalysed by lactoylglutathione lyase: GLO1 (106029760).

## Compounds on the reference map, across all species
Pyruvate; Acetyl-CoA; Acetate; Oxaloacetate; Succinate; Formate; Thiamin diphosphate; Phosphoenolpyruvate; Malonyl-CoA; Acetaldehyde; Fumarate; (S)-Malate; (S)-Lactate; Acetyl phosphate; (R)-Lactate; Acetoacetyl-CoA; (S)-Lactaldehyde; Ethanol; Methylglyoxal; (R)-Lactaldehyde; (R)-2-Hydroxybutane-1,2,4-tricarboxylate; (R)-2-Ethylmalate; alpha-Isopropylmalate; Acetylenedicarboxylate; (R)-S-Lactoylglutathione; 2-Hydroxyethylenedicarboxylate; 2-(alpha-Hydroxyethyl)thiamine diphosphate; Acetyl adenylate; 2-Propylmalate; Enzyme N6-(lipoyl)lysine; Enzyme N6-(dihydrolipoyl)lysine; [Dihydrolipoyllysine-residue acetyltransferase] S-acetyldihydrolipoyllysine

## Modules complete in this genome
- Pyruvate oxidation, pyruvate => acetyl-CoA (M00307)

## Related pathways
- Glycolysis / Gluconeogenesis; Citrate cycle (TCA cycle); Fatty acid biosynthesis; Alanine, aspartate and glutamate metabolism; Glycine, serine and threonine metabolism; Valine, leucine and isoleucine biosynthesis; Glyoxylate and dicarboxylate metabolism; Propanoate metabolism; Butanoate metabolism; Nicotinate and nicotinamide metabolism
